# Coenzyme metabolism > thiamine pyrophosphate biosynthesis > hydroxymethylpyrimidine diphosphate biosynthesis > hydroxymethylpyrimidine phosphate synthase (ThiC)

Organism: Zostera marina
Source: MapMan bin assignment (PLAZA 5.0)

Genes assigned to this bin (2):
- Zosma04g03830
- Zosma07g01420

Identifier: 7.2.1.1
Parent bin: Coenzyme metabolism > thiamine pyrophosphate biosynthesis > hydroxymethylpyrimidine diphosphate biosynthesis
